Pathway: Purine metabolism - Mycobacterium adipatum
KEGG pathway madi00230
Organism: Mycobacterium adipatum (Prokaryotes > Bacteria > Actinomycetota > Mycobacterium)
Genes are placed on KEGG's reference pathway by orthology. The organism may not use every step.
Only part of this genome's gene assignments is listed here.
Class: Metabolism > Nucleotide metabolism

[De novo purine biosynthesis, PRPP + glutamine => IMP (module M00048, complete in this genome)]
1. 5-Phospho-alpha-D-ribose 1-diphosphate + L-Glutamine => 5-Phosphoribosylamine. 5-Phosphoribosylamine + Diphosphate + L-Glutamate <=> L-Glutamine + 5-Phospho-alpha-D-ribose 1-diphosphate + H2O (R01072, EC 2.4.2.14). Catalysed by amidophosphoribosyltransferase: A7U43_07570.
2. 5-Phosphoribosylamine => 5'-Phosphoribosylglycinamide. ATP + 5-Phosphoribosylamine + Glycine <=> ADP + Orthophosphate + 5'-Phosphoribosylglycinamide (R04144, EC 6.3.4.13). Catalysed by phosphoribosylamine---glycine ligase: A7U43_07420.
3. 5'-Phosphoribosylglycinamide => 5'-Phosphoribosyl-N-formylglycinamide. 10-Formyltetrahydrofolate + 5'-Phosphoribosylglycinamide <=> Tetrahydrofolate + 5'-Phosphoribosyl-N-formylglycinamide (R04325, EC 2.1.2.2). Catalysed by phosphoribosylglycinamide formyltransferase 1: A7U43_24410. Alternatively: Formate + ATP + 5'-Phosphoribosylglycinamide <=> ADP + Orthophosphate + 5'-Phosphoribosyl-N-formylglycinamide (R06974, EC 6.3.1.21). Catalysed by phosphoribosylglycinamide formyltransferase 2: A7U43_09145, A7U43_27165.
4. 5'-Phosphoribosyl-N-formylglycinamide => 2-(Formamido)-N1-(5'-phosphoribosyl)acetamidine. ATP + 5'-Phosphoribosyl-N-formylglycinamide + L-Glutamine + H2O <=> ADP + Orthophosphate + 2-(Formamido)-N1-(5'-phosphoribosyl)acetamidine + L-Glutamate (R04463, EC 6.3.5.3). Catalysed by phosphoribosylformylglycinamidine synthase subunit PurS: A7U43_07500; phosphoribosylformylglycinamidine synthase subunit PurQ / glutaminase: A7U43_07505; phosphoribosylformylglycinamidine synthase subunit PurL: A7U43_07540.
5. 2-(Formamido)-N1-(5'-phosphoribosyl)acetamidine => Aminoimidazole ribotide. ATP + 2-(Formamido)-N1-(5'-phosphoribosyl)acetamidine <=> ADP + Orthophosphate + Aminoimidazole ribotide (R04208, EC 6.3.3.1). Catalysed by phosphoribosylformylglycinamidine cyclo-ligase: A7U43_07585.
6. Aminoimidazole ribotide => 5-Carboxyamino-1-(5-phospho-D-ribosyl)imidazole. ATP + Aminoimidazole ribotide + HCO3- <=> ADP + Orthophosphate + 5-Carboxyamino-1-(5-phospho-D-ribosyl)imidazole (R07404, EC 6.3.4.18). Catalysed by 5-(carboxyamino)imidazole ribonucleotide synthase: A7U43_23115.
7. 5-Carboxyamino-1-(5-phospho-D-ribosyl)imidazole <=> 1-(5-Phospho-D-ribosyl)-5-amino-4-imidazolecarboxylate (R07405, EC 5.4.99.18). Catalysed by 5-(carboxyamino)imidazole ribonucleotide mutase: A7U43_23110.
8. 1-(5-Phospho-D-ribosyl)-5-amino-4-imidazolecarboxylate <=> 1-(5'-Phosphoribosyl)-5-amino-4-(N-succinocarboxamide)-imidazole. ATP + 1-(5-Phospho-D-ribosyl)-5-amino-4-imidazolecarboxylate + L-Aspartate <=> ADP + Orthophosphate + 1-(5'-Phosphoribosyl)-5-amino-4-(N-succinocarboxamide)-imidazole (R04591, EC 6.3.2.6). Catalysed by phosphoribosylaminoimidazole-succinocarboxamide synthase: A7U43_07460.
9. 1-(5'-Phosphoribosyl)-5-amino-4-(N-succinocarboxamide)-imidazole <=> 1-(5'-Phosphoribosyl)-5-amino-4-imidazolecarboxamide. 1-(5'-Phosphoribosyl)-5-amino-4-(N-succinocarboxamide)-imidazole <=> Fumarate + 1-(5'-Phosphoribosyl)-5-amino-4-imidazolecarboxamide (R04559, EC 4.3.2.2). Catalysed by adenylosuccinate lyase: A7U43_07440.
10. 1-(5'-Phosphoribosyl)-5-amino-4-imidazolecarboxamide => 1-(5'-Phosphoribosyl)-5-formamido-4-imidazolecarboxamide. 10-Formyltetrahydrofolate + 1-(5'-Phosphoribosyl)-5-amino-4-imidazolecarboxamide <=> Tetrahydrofolate + 1-(5'-Phosphoribosyl)-5-formamido-4-imidazolecarboxamide (R04560, EC 2.1.2.3). Catalysed by phosphoribosylaminoimidazolecarboxamide formyltransferase / IMP cyclohydrolase: A7U43_24405.
11. 1-(5'-Phosphoribosyl)-5-formamido-4-imidazolecarboxamide <=> IMP. IMP + H2O <=> 1-(5'-Phosphoribosyl)-5-formamido-4-imidazolecarboxamide (R01127, EC 3.5.4.10). Catalysed by phosphoribosylaminoimidazolecarboxamide formyltransferase / IMP cyclohydrolase: A7U43_24405.

[Purine degradation, xanthine => urea (module M00546, complete in this genome)]
1. Xanthine => Urate. Xanthine + NAD+ + H2O <=> Urate + NADH + H+ (R02103, EC 1.17.1.4). Catalysed by xanthine dehydrogenase YagR molybdenum-binding subunit: A7U43_20730; xanthine dehydrogenase YagS FAD-binding subunit: A7U43_20720; xanthine dehydrogenase YagT iron-sulfur-binding subunit: A7U43_20725.
2. Urate => 5-Hydroxyisourate. Urate + NADH + H+ + Oxygen <=> 5-Hydroxyisourate + NAD+ + H2O (R09514, EC 1.14.13.113). Catalysed by FAD-dependent urate hydroxylase: A7U43_06795.
3. 5-Hydroxyisourate => 5-Hydroxy-2-oxo-4-ureido-2,5-dihydro-1H-imidazole-5-carboxylate. 5-Hydroxyisourate + H2O <=> 5-Hydroxy-2-oxo-4-ureido-2,5-dihydro-1H-imidazole-5-carboxylate (R06601, EC 3.5.2.17). Catalysed by 5-hydroxyisourate hydrolase: A7U43_06800.
4. 5-Hydroxy-2-oxo-4-ureido-2,5-dihydro-1H-imidazole-5-carboxylate => (S)-Allantoin. 5-Hydroxy-2-oxo-4-ureido-2,5-dihydro-1H-imidazole-5-carboxylate <=> (S)-Allantoin + CO2 (R06604, EC 4.1.1.97). Catalysed by 2-oxo-4-hydroxy-4-carboxy-5-ureidoimidazoline decarboxylase: A7U43_06270, A7U43_06805.
5. (S)-Allantoin <=> Allantoate. (S)-Allantoin + H2O <=> Allantoate (R02425, EC 3.5.2.5). Catalysed by allantoinase: A7U43_07840.
6. Allantoate <=> Urea. Allantoate + H2O <=> (S)-Ureidoglycolate + Urea (R02422, EC 3.5.3.4). Catalysed by allantoicase: A7U43_07845.

[Adenine ribonucleotide degradation, AMP => Urate (module M00958, complete in this genome)]
1. AMP => IMP. Reaction R00181.
2. IMP => Inosine. IMP + H2O <=> Inosine + Orthophosphate (R01126, EC 3.1.3.5). Catalysed by 5'-nucleotidase: A7U43_16095.
3. From the substrate of step 1: AMP => Adenosine. AMP + H2O <=> Adenosine + Orthophosphate (R00183, EC 3.1.3.5). Catalysed by 5'-nucleotidase: A7U43_16095.
4. Adenosine => Inosine. Adenosine + H2O <=> Inosine + Ammonia (R01560, EC 3.5.4.4). Catalysed by adenosine deaminase: A7U43_23590; purine-nucleoside/S-methyl-5'-thioadenosine phosphorylase / adenosine deaminase: A7U43_13805.
5. Inosine <=> Hypoxanthine. Inosine + Orthophosphate <=> Hypoxanthine + alpha-D-Ribose 1-phosphate (R01863, EC 2.4.2.1). Catalysed by purine-nucleoside phosphorylase: A7U43_23530; purine-nucleoside/S-methyl-5'-thioadenosine phosphorylase / adenosine deaminase: A7U43_13805; purine/pyrimidine-nucleoside phosphorylase: A7U43_26020.
6. Hypoxanthine => Xanthine. Hypoxanthine + NAD+ + H2O <=> Xanthine + NADH + H+ (R01768, EC 1.17.1.4). Catalysed by xanthine dehydrogenase YagR molybdenum-binding subunit: A7U43_20730; xanthine dehydrogenase YagS FAD-binding subunit: A7U43_20720; xanthine dehydrogenase YagT iron-sulfur-binding subunit: A7U43_20725.
7. Xanthine => Urate. Reaction R02103 (A7U43_20730, A7U43_20720, A7U43_20725), as in step 1 of module M00546.

[Guanine ribonucleotide biosynthesis, IMP => GDP,GTP (module M00050, complete in this genome)]
1. IMP => Xanthosine 5'-phosphate. IMP + NAD+ + H2O <=> Xanthosine 5'-phosphate + NADH + H+ (R01130, EC 1.1.1.205). Catalysed by IMP dehydrogenase: A7U43_08775, A7U43_08780.
2. Xanthosine 5'-phosphate => GMP. ATP + Xanthosine 5'-phosphate + Ammonia <=> AMP + Diphosphate + GMP (R01230, EC 6.3.5.2). Catalysed by GMP synthase (glutamine-hydrolysing): A7U43_08810. Alternatively: ATP + Xanthosine 5'-phosphate + L-Glutamine + H2O <=> AMP + Diphosphate + GMP + L-Glutamate (R01231, EC 6.3.5.2). Catalysed by GMP synthase (glutamine-hydrolysing): A7U43_08810.
3. GMP <=> GDP. ATP + GMP <=> ADP + GDP (R00332, EC 2.7.4.8). Catalysed by guanylate kinase: A7U43_17765.
4. GDP <=> GTP. ATP + GDP <=> ADP + GTP (R00330, EC 2.7.4.6). Catalysed by nucleoside-diphosphate kinase: A7U43_12285.

[Adenine ribonucleotide biosynthesis, IMP => ADP,ATP (module M00049, complete in this genome)]
1. IMP => N6-(1,2-Dicarboxyethyl)-AMP. GTP + IMP + L-Aspartate <=> GDP + Orthophosphate + N6-(1,2-Dicarboxyethyl)-AMP (R01135, EC 6.3.4.4). Catalysed by adenylosuccinate synthase: A7U43_27215.
2. N6-(1,2-Dicarboxyethyl)-AMP => AMP. N6-(1,2-Dicarboxyethyl)-AMP <=> Fumarate + AMP (R01083, EC 4.3.2.2). Catalysed by adenylosuccinate lyase: A7U43_07440.
3. AMP <=> ADP. ATP + AMP <=> 2 ADP (R00127, EC 2.7.4.3). Catalysed by adenylate kinase: A7U43_25010.
4. ADP <=> ATP. ATP + NDP <=> ADP + Nucleoside triphosphate (R00331, EC 2.7.4.6). Catalysed by nucleoside-diphosphate kinase: A7U43_12285.

[Deoxyribonucleotide biosynthesis, ADP/GDP/CDP/UDP => dATP/dGTP/dCTP/dUTP (module M00053, complete in this genome)]
1. ADP => dADP. dADP + Thioredoxin disulfide + H2O <=> Thioredoxin + ADP (R02017, EC 1.17.4.1). Catalysed by ribonucleoside-diphosphate reductase alpha chain: A7U43_20865; ribonucleoside-diphosphate reductase beta chain: A7U43_20805.
2. dADP <=> dATP. ATP + dADP <=> ADP + dATP (R01137, EC 2.7.4.6). Catalysed by nucleoside-diphosphate kinase: A7U43_12285.
3. New starting compound: GDP => dGDP. dGDP + Thioredoxin disulfide + H2O <=> GDP + Thioredoxin (R02019, EC 1.17.4.1). Catalysed by ribonucleoside-diphosphate reductase alpha chain: A7U43_20865; ribonucleoside-diphosphate reductase beta chain: A7U43_20805.
4. dGDP <=> dGTP. ATP + dGDP <=> ADP + dGTP (R01857, EC 2.7.4.6). Catalysed by nucleoside-diphosphate kinase: A7U43_12285.
5. New starting compound: CDP => dCDP. dCDP + Thioredoxin disulfide + H2O <=> Thioredoxin + CDP (R02024, EC 1.17.4.1). Catalysed by ribonucleoside-diphosphate reductase alpha chain: A7U43_20865; ribonucleoside-diphosphate reductase beta chain: A7U43_20805.
6. dCDP => dCTP. ATP + dCDP <=> ADP + dCTP (R02326, EC 2.7.4.6). Catalysed by nucleoside-diphosphate kinase: A7U43_12285.
7. New starting compound: UDP => dUDP. dUDP + Thioredoxin disulfide + H2O <=> Thioredoxin + UDP (R02018, EC 1.17.4.1). Catalysed by ribonucleoside-diphosphate reductase alpha chain: A7U43_20865; ribonucleoside-diphosphate reductase beta chain: A7U43_20805.
8. dUDP => dUTP. ATP + dUDP <=> ADP + dUTP (R02331, EC 2.7.4.6). Catalysed by nucleoside-diphosphate kinase: A7U43_12285.

[Guanine ribonucleotide degradation, GMP => Urate (module M00959, complete in this genome)]
1. GMP => Guanosine. GMP + H2O <=> Guanosine + Orthophosphate (R01227, EC 3.1.3.5). Catalysed by 5'-nucleotidase: A7U43_16095.
2. Guanosine <=> Guanine. Guanosine + Orthophosphate <=> Guanine + alpha-D-Ribose 1-phosphate (R02147, EC 2.4.2.1). Catalysed by purine-nucleoside phosphorylase: A7U43_23530; purine-nucleoside/S-methyl-5'-thioadenosine phosphorylase / adenosine deaminase: A7U43_13805; purine/pyrimidine-nucleoside phosphorylase: A7U43_26020.
3. Guanine => Xanthine. Guanine + H2O <=> Xanthine + Ammonia (R01676, EC 3.5.4.3). Catalysed by guanine deaminase: A7U43_06790.
4. Xanthine => Urate. Reaction R02103 (A7U43_20730, A7U43_20720, A7U43_20725), as in step 1 of module M00546.

[Further reactions]
D-Ribose 5-phosphate => 5-Phospho-alpha-D-ribose 1-diphosphate. ATP + D-Ribose 5-phosphate <=> AMP + 5-Phospho-alpha-D-ribose 1-diphosphate (R01049, EC 2.7.6.1). Catalysed by ribose-phosphate pyrophosphokinase: A7U43_24030.
1-(5'-Phosphoribosyl)-5-amino-4-imidazolecarboxamide <=> 5-Amino-4-imidazolecarboxyamide. 1-(5'-Phosphoribosyl)-5-amino-4-imidazolecarboxamide + Diphosphate <=> 5-Amino-4-imidazolecarboxyamide + 5-Phospho-alpha-D-ribose 1-diphosphate (R04378, EC 2.4.2.7). Catalysed by adenine phosphoribosyltransferase: A7U43_18120.
Hypoxanthine => IMP. IMP + Diphosphate <=> Hypoxanthine + 5-Phospho-alpha-D-ribose 1-diphosphate (R01132, EC 2.4.2.8). Catalysed by hypoxanthine phosphoribosyltransferase: A7U43_06295.
Adenine <=> Deoxyadenosine. Deoxyadenosine + Orthophosphate <=> Adenine + 2-Deoxy-D-ribose 1-phosphate (R02557, EC 2.4.2.1). Catalysed by purine-nucleoside phosphorylase: A7U43_23530.
dAMP <=> dADP. ATP + dAMP <=> ADP + dADP (R01547, EC 2.7.4.3). Catalysed by adenylate kinase: A7U43_25010.
dAMP <=> Deoxyadenosine. dAMP + H2O <=> Deoxyadenosine + Orthophosphate (R02088, EC 3.1.3.5). Catalysed by 5'-nucleotidase: A7U43_16095.
Deoxyadenosine => Deoxyinosine. Deoxyadenosine + H2O <=> Deoxyinosine + Ammonia (R02556, EC 3.5.4.4). Catalysed by adenosine deaminase: A7U43_23590.
Deoxyinosine <=> Hypoxanthine. Deoxyinosine + Orthophosphate <=> Hypoxanthine + 2-Deoxy-D-ribose 1-phosphate (R02748, EC 2.4.2.1). Catalysed by purine-nucleoside phosphorylase: A7U43_23530.
AMP <=> Adenine. AMP + Diphosphate <=> Adenine + 5-Phospho-alpha-D-ribose 1-diphosphate (R00190, EC 2.4.2.7). Catalysed by adenine phosphoribosyltransferase: A7U43_18120.
Inosine => Hypoxanthine. Inosine + H2O <=> Hypoxanthine + D-Ribose (R01770, EC 3.2.2.1). Catalysed by purine nucleosidase: A7U43_08875.
Adenosine <=> AMP. ATP + Adenosine <=> ADP + AMP (R00185, EC 2.7.1.20). Catalysed by adenosine kinase: A7U43_13575.
Adenosine => Adenine. Adenosine + H2O <=> Adenine + D-Ribose (R01245, EC 3.2.2.1). Catalysed by purine nucleosidase: A7U43_08875.
Adenosine <=> Adenine. Adenosine + Orthophosphate <=> Adenine + alpha-D-Ribose 1-phosphate (R01561, EC 2.4.2.1). Catalysed by purine-nucleoside phosphorylase: A7U43_23530; purine-nucleoside/S-methyl-5'-thioadenosine phosphorylase / adenosine deaminase: A7U43_13805; purine/pyrimidine-nucleoside phosphorylase: A7U43_26020.
Xanthine => Xanthosine 5'-phosphate. Xanthosine 5'-phosphate + Diphosphate <=> Xanthine + 5-Phospho-alpha-D-ribose 1-diphosphate (R02142, EC 2.4.2.8). Catalysed by hypoxanthine phosphoribosyltransferase: A7U43_06295.
Xanthosine 5'-phosphate => Xanthosine. Xanthosine 5'-phosphate + H2O <=> Xanthosine + Orthophosphate (R02719, EC 3.1.3.5). Catalysed by 5'-nucleotidase: A7U43_16095.
Xanthosine => Xanthine. Xanthosine + H2O <=> Xanthine + D-Ribose (R02143, EC 3.2.2.1). Catalysed by purine nucleosidase: A7U43_08875.
Xanthosine <=> Xanthine. Xanthosine + Orthophosphate <=> Xanthine + alpha-D-Ribose 1-phosphate (R02297, EC 2.4.2.1). Catalysed by purine-nucleoside phosphorylase: A7U43_23530; purine/pyrimidine-nucleoside phosphorylase: A7U43_26020.
(S)-Allantoin <=> (R)(-)-Allantoin (R03925, EC 5.1.99.3). Catalysed by allantoin racemase: A7U43_07830.
Urea => HCO3- + Ammonia. Urea + 2 H2O <=> HCO3- + 2 Ammonia (R13420, EC 3.5.1.5). Catalysed by urease subunit alpha: A7U43_07915, A7U43_15235; urease subunit beta: A7U43_15230; urease subunit gamma: A7U43_15225; urease subunit gamma/beta: A7U43_07920.
Carbamoyl phosphate => HCO3- + Ammonia. ATP + Ammonia + HCO3- <=> ADP + Carbamoyl phosphate + H2O (R00150, EC 2.7.2.2). Catalysed by carbamate kinase: A7U43_18030.
ADP => P1,P4-Bis(5'-adenosyl)tetraphosphate. ADP + ATP <=> Orthophosphate + P1,P4-Bis(5'-adenosyl)tetraphosphate (R00126, EC 2.7.7.53). Catalysed by ATP adenylyltransferase: A7U43_18250.
ATP => AMP. ATP + H2O <=> AMP + Diphosphate (R00087, EC 3.6.1.9). Catalysed by nucleoside triphosphate diphosphatase: A7U43_24005.
ATP => 3',5'-Cyclic AMP. ATP <=> 3',5'-Cyclic AMP + Diphosphate (R00089, EC 4.6.1.1). Catalysed by adenylate cyclase: A7U43_06090, A7U43_10220, A7U43_14005, A7U43_16385.
GMP => IMP. IMP + Ammonia + NADP+ <=> GMP + NADPH + H+ (R01134, EC 1.7.1.7). Catalysed by GMP reductase: A7U43_15195.
Guanosine => Guanine. Guanosine + H2O <=> Guanine + D-Ribose (R01677, EC 3.2.2.1). Catalysed by purine nucleosidase: A7U43_08875.
Guanine => GMP. GMP + Diphosphate <=> Guanine + 5-Phospho-alpha-D-ribose 1-diphosphate (R01229, EC 2.4.2.8). Catalysed by hypoxanthine phosphoribosyltransferase: A7U43_06295.
dGTP => dGMP. dGTP + H2O <=> dGMP + Diphosphate (R01855, EC 3.6.1.-). Catalysed by XTP/dITP diphosphohydrolase: A7U43_10905.
dGMP <=> Deoxyguanosine. dGMP + H2O <=> Deoxyguanosine + Orthophosphate (R01968, EC 3.1.3.5). Catalysed by 5'-nucleotidase: A7U43_16095.
dGMP <=> dGDP. ATP + dGMP <=> ADP + dGDP (R02090, EC 2.7.4.8). Catalysed by guanylate kinase: A7U43_17765.
N6-Succino-2-amino-2'-deoxyadenylate => dZMP. N6-Succino-2-amino-2'-deoxyadenylate <=> dZMP + Fumarate (R12851, EC 4.3.2.2). Catalysed by adenylosuccinate lyase: A7U43_07440.
dZMP => dZDP. dZMP + ATP <=> dZDP + ADP (R12852, EC 2.7.4.8). Catalysed by guanylate kinase: A7U43_17765.
dZDP => dZTP. dZDP + ATP <=> dZTP + ADP (R12853, EC 2.7.4.6). Catalysed by nucleoside-diphosphate kinase: A7U43_12285.
Deoxyguanosine <=> Guanine. Deoxyguanosine + Orthophosphate <=> Guanine + 2-Deoxy-D-ribose 1-phosphate (R01969, EC 2.4.2.1). Catalysed by purine-nucleoside phosphorylase: A7U43_23530.
dGTP => Deoxyguanosine. dGTP + H2O <=> Deoxyguanosine + Triphosphate (R01856, EC 3.1.5.1). Catalysed by dGTPase: A7U43_12825.
GTP => GMP. GTP + H2O <=> GMP + Diphosphate (R00426, EC 3.6.1.9). Catalysed by nucleoside triphosphate diphosphatase: A7U43_24005.
GTP => Guanosine 3'-diphosphate 5'-triphosphate. ATP + GTP <=> AMP + Guanosine 3'-diphosphate 5'-triphosphate (R00429, EC 2.7.6.5). Catalysed by GTP diphosphokinase / guanosine-3',5'-bis(diphosphate) 3'-diphosphatase: A7U43_18115; GTP pyrophosphokinase: A7U43_22580.
Guanosine 3'-diphosphate 5'-triphosphate <=> Guanosine 3',5'-bis(diphosphate). Guanosine 3'-diphosphate 5'-triphosphate + H2O <=> Guanosine 3',5'-bis(diphosphate) + Orthophosphate (R03409, EC 3.6.1.11, 3.6.1.40). Catalysed by exopolyphosphatase / guanosine-5'-triphosphate,3'-diphosphate pyrophosphatase: A7U43_23965, A7U43_26460.
Guanosine 3',5'-bis(diphosphate) <=> GDP. Guanosine 3',5'-bis(diphosphate) + H2O <=> GDP + Diphosphate (R00336, EC 3.1.7.2). Catalysed by GTP diphosphokinase / guanosine-3',5'-bis(diphosphate) 3'-diphosphatase: A7U43_18115.
GTP => 3',5'-Cyclic GMP. GTP <=> 3',5'-Cyclic GMP + Diphosphate (R00434, EC 4.6.1.1). Catalysed by adenylate cyclase: A7U43_06090, A7U43_10220, A7U43_14005, A7U43_16385.
IDP <=> ITP. ATP + IDP <=> ADP + ITP (R00722, EC 2.7.4.6). Catalysed by nucleoside-diphosphate kinase: A7U43_12285.
ITP => IMP. ITP + H2O <=> IMP + Diphosphate (R00720, EC 3.6.1.66). Catalysed by XTP/dITP diphosphohydrolase: A7U43_10905; nucleoside triphosphate diphosphatase: A7U43_24005.
alpha-D-Ribose 1-phosphate <=> D-Ribose 5-phosphate (R01057, EC 5.4.2.2). Catalysed by phosphoglucomutase: A7U43_21460.
XTP => Xanthosine 5'-phosphate. XTP + H2O <=> Xanthosine 5'-phosphate + Diphosphate (R02720, EC 3.6.1.66). Catalysed by XTP/dITP diphosphohydrolase: A7U43_10905.
dIDP <=> dITP. ATP + dIDP <=> ADP + dITP (R03530, EC 2.7.4.6). Catalysed by nucleoside-diphosphate kinase: A7U43_12285.
dITP => 2'-Deoxyinosine 5'-phosphate. dITP + H2O <=> 2'-Deoxyinosine 5'-phosphate + Diphosphate (R03531, EC 3.6.1.66). Catalysed by XTP/dITP diphosphohydrolase: A7U43_10905.
Sulfate => Adenylyl sulfate. ATP + Sulfate <=> Diphosphate + Adenylyl sulfate (R00529, EC 2.7.7.4). Catalysed by bifunctional enzyme CysN/CysC: A7U43_10365; sulfate adenylyltransferase subunit 2: A7U43_10360.
Adenylyl sulfate => 3'-Phosphoadenylyl sulfate. ATP + Adenylyl sulfate <=> ADP + 3'-Phosphoadenylyl sulfate (R00509, EC 2.7.1.25). Catalysed by bifunctional enzyme CysN/CysC: A7U43_10365.
Adenylyl sulfate => P1,P4-Bis(5'-adenosyl)tetraphosphate. Adenylyl sulfate + ATP <=> Sulfate + P1,P4-Bis(5'-adenosyl)tetraphosphate (R01618, EC 2.7.7.53). Catalysed by ATP adenylyltransferase: A7U43_18250.

[Modules complete in this genome]
De novo purine biosynthesis, PRPP + glutamine => IMP (M00048)
Adenine ribonucleotide biosynthesis, IMP => ADP,ATP (M00049)
Guanine ribonucleotide biosynthesis, IMP => GDP,GTP (M00050)
Deoxyribonucleotide biosynthesis, ADP/GDP/CDP/UDP => dATP/dGTP/dCTP/dUTP (M00053)
PRPP biosynthesis, ribose-5P => PRPP (M00005)
Purine degradation, xanthine => urea (M00546)
Guanine ribonucleotide degradation, GMP => Urate (M00959)
Adenine ribonucleotide degradation, AMP => Urate (M00958)
